Pyridoxal 5'-phosphate salvage in Moheibacter lacus

Class: Cofactor metabolism. Proteins placed by automatic annotation (unreviewed entries).

Sub-pathway: pyridoxal 5'-phosphate from pyridoxine 5'-phosphate
Step 1 of 1: pyridoxal 5'-phosphate synthase (EC 1.4.3.5). Genes: pdxH (HU137_07690, A0A838ZSE9)
  pyridoxine 5'-phosphate + O2 = pyridoxal 5'-phosphate + H2O2 [RHEA:15149]
  pyridoxamine 5'-phosphate + O2 + H2O = pyridoxal 5'-phosphate + H2O2 + NH4(+) [RHEA:15817]
